Organism: Candidatus Nitrosoglobus terrae TAO100, genome GCF_002356115.1 (Gammaproteobacteria); 21 of 21 orthologous groups of one pathway present.

- RpsA, Ribosomal protein S1 (COG0539): TAO_RS04495 (WP_096526809.1, 558 aa)
- RpsB, Ribosomal protein S2 (COG0052): TAO_RS03635 (WP_096526664.1, 273 aa)
- RpsC, Ribosomal protein S3 (COG0092): TAO_RS03400 (WP_096526621.1, 226 aa)
- RpsD, Ribosomal protein S4 or related protein (COG0522): TAO_RS03490 (WP_096526637.1, 208 aa)
- RpsE, Ribosomal protein S5 (COG0098): TAO_RS03455 (WP_096526630.1, 170 aa)
- RpsF, Ribosomal protein S6 (COG0360): TAO_RS01720 (WP_096526333.1, 144 aa)
- RpsG, Ribosomal protein S7 (COG0049): TAO_RS03350 (WP_096526614.1, 156 aa)
- RpsH, Ribosomal protein S8 (COG0096): TAO_RS03440 (WP_096526628.1, 130 aa)
- RpsI, Ribosomal protein S9 (COG0103): TAO_RS01825 (WP_172419097.1, 130 aa)
- RpsJ, Ribosomal protein S10 (COG0051): TAO_RS03365 (WP_096527735.1, 104 aa)
- RpsK, Ribosomal protein S11 (COG0100): TAO_RS03485 (WP_096526636.1, 129 aa)
- RpsL, Ribosomal protein S12 (COG0048): TAO_RS03345 (WP_096526613.1, 124 aa)
- RpsM, Ribosomal protein S13 (COG0099): TAO_RS03480 (WP_096526635.1, 117 aa)
- RpsN, Ribosomal protein S14 (COG0199): TAO_RS03435 (WP_096526627.1, 101 aa)
- RpsO, Ribosomal protein S15P/S13E (COG0184): TAO_RS06595 (WP_096527168.1, 89 aa)
- RpsP, Ribosomal protein S16 (COG0228): TAO_RS04260 (WP_096526773.1, 83 aa)
- RpsQ, Ribosomal protein S17 (COG0186): TAO_RS03415 (WP_096526624.1, 86 aa)
- RpsR, Ribosomal protein S18 (COG0238): TAO_RS01725 (WP_096526334.1, 74 aa)
- RpsS, Ribosomal protein S19 (COG0185): TAO_RS03390 (WP_096526619.1, 90 aa)
- RpsT, Ribosomal protein S20 (COG0268): TAO_RS00280 (WP_096527682.1, 87 aa)
- RpsU, Ribosomal protein S21 (COG0828): TAO_RS00130 (WP_096526065.1, 71 aa)

Pathway or system: Ribosome 30S subunit.
